Lipopolysaccharide biosynthesis in Thauera propionica

Class: Bacterial outer membrane biogenesis. Proteins placed by automatic annotation (unreviewed entries).

Member: 3-deoxy-8-phosphooctulonate synthase (EC 2.5.1.55). Genes: kdsA (CGK74_08125, A0A235EYM9)
  D-arabinose 5-phosphate + phosphoenolpyruvate + H2O = 3-deoxy-alpha-D-manno-2-octulosonate-8-phosphate + phosphate [RHEA:14053]
